Organism: Brassica oleracea
Source: MapMan bin assignment (PLAZA 5.0)

Genes assigned to this bin (9):
BolC2t12044H, BolC4t23305H, BolC4t27756H, BolC4t28160H, BolC5t29056H, BolC6t40046H, BolC6t40370H, BolC7t44805H, BolC9t57411H

MapMan bin: Solute transport > carrier-mediated transport > MFS superfamily > small solute transporter (BT1)
Identifier: 24.2.2.5
Parent bin: Solute transport > carrier-mediated transport > MFS superfamily
